Transport, Inner Membrane in Modestobacter marinus BC501
Subsystem of EMBL GEMs Modestobacter marinus BC501, a genome-scale metabolic model of Modestobacter marinus BC501. It holds 107 reactions and 57 genes.
The model file names no subsystems; reactions are grouped by the subsystem or pathway that their identifiers have in BiGG, VMH, KEGG or MetaCyc, so a group may be only a fragment of its pathway.

reaction | equation | compartment | EC | gene rule | PMID
12DGR120tipp: 1,2 diacylglycerol transport via flipping (periplasm to cytoplasm, n-C12:0) | 1,2-Diacyl-sn-glycerol (didodecanoyl, n-C12:0) [periplasm] → 1,2-Diacyl-sn-glycerol (didodecanoyl, n-C12:0) [cytosol] | several | - | - | -
12DGR140tipp: 1,2 diacylglycerol transport via flipping (periplasm to cytoplasm, n-C14:0) | 1,2-Diacyl-sn-glycerol (ditetradecanoyl, n-C14:0) [periplasm] → 1,2-Diacyl-sn-glycerol (ditetradecanoyl, n-C14:0) [cytosol] | several | - | - | -
12DGR141tipp: 1,2 diacylglycerol transport via flipping (periplasm to cytoplasm, n-C14:1) | 1,2-Diacyl-sn-glycerol (ditetradec-7-enoyl, n-C14:1) [periplasm] → 1,2-Diacyl-sn-glycerol (ditetradec-7-enoyl, n-C14:1) [cytosol] | several | - | - | -
12DGR160tipp: 1,2 diacylglycerol transport via flipping (periplasm to cytoplasm, n-C16:0) | 1,2-Diacyl-sn-glycerol (dihexadecanoyl, n-C16:0) [periplasm] → 1,2-Diacyl-sn-glycerol (dihexadecanoyl, n-C16:0) [cytosol] | several | - | - | -
12DGR161tipp: 1,2 diacylglycerol transport via flipping (periplasm to cytoplasm, n-C16:1) | 1,2-Diacyl-sn-glycerol (dihexadec-9-enoyl, n-C16:1) [periplasm] → 1,2-Diacyl-sn-glycerol (dihexadec-9-enoyl, n-C16:1) [cytosol] | several | - | - | -
12DGR180tipp: 1,2 diacylglycerol transport via flipping (periplasm to cytoplasm, n-C18:0) | 1,2-Diacyl-sn-glycerol (dioctadecanoyl, n-C18:0) [periplasm] → 1,2-Diacyl-sn-glycerol (dioctadecanoyl, n-C18:0) [cytosol] | several | - | - | -
12DGR181tipp: 1,2 diacylglycerol transport via flipping (periplasm to cytoplasm, n-C18:1) | 1,2-Diacyl-sn-glycerol (dioctadec-11-enoyl, n-C18:1) [periplasm] → 1,2-Diacyl-sn-glycerol (dioctadec-11-enoyl, n-C18:1) [cytosol] | several | - | - | -
2AGPE120tipp: 2-Acyl-sn-glycero-3-phosphoethanolamine (n-C12:0) transporter via facilitated diffusion (periplasm) | 2-Acyl-sn-glycero-3-phosphoethanolamine (n-C12:0) [periplasm] → 2-Acyl-sn-glycero-3-phosphoethanolamine (n-C12:0) [cytosol] | several | - | - | -
2AGPE140tipp: 2-Acyl-sn-glycero-3-phosphoethanolamine (n-C14:0) transporter via facilitated diffusion (periplasm) | 2-Acyl-sn-glycero-3-phosphoethanolamine (n-C14:0) [periplasm] → 2-Acyl-sn-glycero-3-phosphoethanolamine (n-C14:0) [cytosol] | several | - | - | -
2AGPE141tipp: 2-Acyl-sn-glycero-3-phosphoethanolamine (n-C14:1) transporter via facilitated diffusion (periplasm) | 2-Acyl-sn-glycero-3-phosphoethanolamine (n-C14:1) [periplasm] → 2-Acyl-sn-glycero-3-phosphoethanolamine (n-C14:1) [cytosol] | several | - | - | -
2AGPE160tipp: 2-Acyl-sn-glycero-3-phosphoethanolamine (n-C16:0) transporter via facilitated diffusion (periplasm) | 2-Acyl-sn-glycero-3-phosphoethanolamine (n-C16:0) [periplasm] → 2-Acyl-sn-glycero-3-phosphoethanolamine (n-C16:0) [cytosol] | several | - | - | -
2AGPE161tipp: 2-Acyl-sn-glycero-3-phosphoethanolamine (n-C16:1) transporter via facilitated diffusion (periplasm) | 2-Acyl-sn-glycero-3-phosphoethanolamine (n-C16:1) [periplasm] → 2-Acyl-sn-glycero-3-phosphoethanolamine (n-C16:1) [cytosol] | several | - | - | -
2AGPE180tipp: 2-Acyl-sn-glycero-3-phosphoethanolamine (n-C18:0) transporter via facilitated diffusion (periplasm) | 2-Acyl-sn-glycero-3-phosphoethanolamine (n-C18:0) [periplasm] → 2-Acyl-sn-glycero-3-phosphoethanolamine (n-C18:0) [cytosol] | several | - | - | -
2AGPE181tipp: 2-Acyl-sn-glycero-3-phosphoethanolamine (n-C18:1) transporter via facilitated diffusion (periplasm) | 2-Acyl-sn-glycero-3-phosphoethanolamine (n-C18:1) [periplasm] → 2-Acyl-sn-glycero-3-phosphoethanolamine (n-C18:1) [cytosol] | several | - | - | -
2AGPG180tipp: 2-Acyl-sn-glycero-3-phosphoglycerol (n-C18:0) transporter via facilitated diffusion (periplasm) | 2-Acyl-sn-glycero-3-phosphoglycerol (n-C18:0) [periplasm] → 2-Acyl-sn-glycero-3-phosphoglycerol (n-C18:0) [cytosol] | several | - | - | -
3OXOADPt_pp: 3OXOADPt LPAREN pp RPAREN | H+ [periplasm] + 3-Oxoadipate [periplasm] ⇌ H+ [cytosol] + 3-Oxoadipate [cytosol] | several | - | WP_014738882.1 | -
4HOXPACt2pp: 4 hydroxyphenylacetate transport in via proton symport periplasm | H+ [periplasm] + 4-Hydroxyphenylacetate [periplasm] → H+ [cytosol] + 4-Hydroxyphenylacetate [cytosol] | several | - | WP_014738127.1 | -
4HTHRtrpp: 4-hydroxy-L-threonine transport | H+ [periplasm] + 4-Hydroxy-L-threonine [periplasm] ⇌ 4-Hydroxy-L-threonine [cytosol] + H+ [cytosol] | several | - | - | -
AKGt2rpp: 2-oxoglutarate reversible transport via symport (periplasm) | 2-Oxoglutarate [periplasm] + H+ [periplasm] ⇌ 2-Oxoglutarate [cytosol] + H+ [cytosol] | several | - | WP_014738882.1 | -
ALAALAabcpp: D-alanyl-D-alanine (DalaDala) transport via ABC system (periplasm) | ATP [cytosol] + H2O [cytosol] + D-Alanyl-D-alanine [periplasm] → ADP [cytosol] + D-Alanyl-D-alanine [cytosol] + H+ [cytosol] + Phosphate [cytosol] | several | - | (WP_014738630.1 and WP_014740764.1 and WP_014742003.1 and WP_014742004.1 and WP_083869871.1) or (WP_014738630.1 and WP_014742002.1 and WP_014742003.1 and WP_014742004.1 and WP_083869871.1) | -
ARBt3ipp: L-arabinose transport via proton antiport (periplasm) | L-Arabinose [cytosol] + H+ [periplasm] → H+ [cytosol] + L-Arabinose [periplasm] | several | - | WP_014739428.1 | -
ARGt3pp: L-arginine transport out via proton antiport (cytoplasm to periplasm) | L-Arginine [cytosol] + H+ [periplasm] → H+ [cytosol] + L-Arginine [periplasm] | several | - | WP_014742601.1 | -
ASO3t4pp: Arsenite transporter via sodium antiport (periplasm) | Arsenite [cytosol] + Sodium [periplasm] → Sodium [cytosol] + Arsenite [periplasm] | several | - | WP_014739957.1 | -
ASO3t8pp: Arsenite efflux via ATP hydrolysis (periplasm) | Arsenite [cytosol] + ATP [cytosol] + H2O [cytosol] → ADP [cytosol] + H+ [cytosol] + Phosphate [cytosol] + Arsenite [periplasm] | several | 3.6.3.16 | WP_014739907.1 | -
BZALCt2pp: Benzyl alcohol transport in via proton symport (periplasm) | H+ [periplasm] + Benzyl alcohol [periplasm] → H+ [cytosol] + Benzyl alcohol [cytosol] | several | - | - | -
CELBpts: Cellobiose transport via PEPPyr PTS | Phosphoenolpyruvate [cytosol] + Cellobiose [extracellular space] → Pyruvate [cytosol] + 6pgg c [cytosol] | several | - | - | -
CGLYabcpp: L-Cysteinylglycine (Cys-Gly) transport via ABC system (periplasm) | ATP [cytosol] + H2O [cytosol] + Cys-Gly [periplasm] → ADP [cytosol] + Cys-Gly [cytosol] + H+ [cytosol] + Phosphate [cytosol] | several | - | (WP_014738630.1 and WP_014740764.1 and WP_014742003.1 and WP_014742004.1 and WP_083869871.1) or (WP_014738630.1 and WP_014742002.1 and WP_014742003.1 and WP_014742004.1 and WP_083869871.1) | -
CITt7pp: Citrate transport via succinate antiport (periplasm) | Succinate [cytosol] + Citrate [periplasm] → Citrate [cytosol] + Succinate [periplasm] | several | - | WP_014739302.1 | -
CYTDt2pp: Cytidine transport in via proton symport (periplasm) | Cytidine [periplasm] + H+ [periplasm] ⇌ Cytidine [cytosol] + H+ [cytosol] | several | - | - | -
DALAt2pp: D-alanine transport in via proton symport (periplasm) | D-Alanine [periplasm] + H+ [periplasm] → D-Alanine [cytosol] + H+ [cytosol] | several | - | - | -
DARBt3ipp: D-arabinose transport via proton antiport (periplasm) | H+ [periplasm] + D Arabinose [cytosol] → H+ [cytosol] + D Arabinose [periplasm] | several | - | WP_014739428.1 or WP_083869868.1 | -
D_LACt2pp: D-lactate transport via proton symport (periplasm) | H+ [periplasm] + D-Lactate [periplasm] ⇌ H+ [cytosol] + D-Lactate [cytosol] | several | - | WP_014743107.1 | -
DXYLUDtpp: 1-deoxy-d-xyluose transport | H+ [periplasm] + 1-deoxy-D-xylulose [periplasm] → 1-deoxy-D-xylulose [cytosol] + H+ [cytosol] | several | - | - | -
FEENTER2tpp: Enterochelin transport2 via ABC system periplasm | ATP [cytosol] + Enterochelin [cytosol] + H2O [cytosol] → ADP [cytosol] + H+ [cytosol] + Phosphate [cytosol] + Enterochelin [periplasm] | several | - | WP_014739897.1 | -
FEENTERtpp: Enterochelin transport (secretion) | Enterochelin [cytosol] + H+ [periplasm] → H+ [cytosol] + Enterochelin [periplasm] | several | - | WP_014738939.1 | -
FOAMtrpp: Formamide transport | Formamide [cytosol] ⇌ Formamide [periplasm] | several | - | - | -
FUCtpp: L-fucose transport via proton symport (periplasm) | L-Fucose [periplasm] + H+ [periplasm] ⇌ L-Fucose [cytosol] + H+ [cytosol] | several | - | WP_014740493.1 | -
GALabcpp: D-galactose transport via ABC system (periplasm) | ATP [cytosol] + H2O [cytosol] + D-Galactose [periplasm] → ADP [cytosol] + D-Galactose [cytosol] + H+ [cytosol] + Phosphate [cytosol] | several | 3.6.3.17 | WP_014738962.1 and WP_014738963.1 and WP_014738964.1 and WP_014738965.1 | -
GALCTt2rpp: D-galactarte transport via proton symport, reversible (periplasm) | D-Galactarate [periplasm] + H+ [periplasm] ⇌ D-Galactarate [cytosol] + H+ [cytosol] | several | - | WP_014740124.1 | -
GALt2pp: D-galactose transport in via proton symport (periplasm) | D-Galactose [periplasm] + H+ [periplasm] → D-Galactose [cytosol] + H+ [cytosol] | several | - | WP_014742199.1 | -
GLCNt2rpp: D-gluconate transport via proton symport, reversible (periplasm) | D-Gluconate [periplasm] + H+ [periplasm] ⇌ D-Gluconate [cytosol] + H+ [cytosol] | several | - | WP_014738728.1 | -
GLCt2pp: D-glucose transport in via proton symport (periplasm) | D-Glucose [periplasm] + H+ [periplasm] → D-Glucose [cytosol] + H+ [cytosol] | several | - | WP_014742199.1 | -
GLYCLTt2rpp: Glycolate transport via proton symport, reversible (periplasm) | Glycolate [periplasm] + H+ [periplasm] ⇌ Glycolate [cytosol] + H+ [cytosol] | several | - | WP_014743107.1 | -
GLYCtpp: Glycerol transport via channel (periplasm) | Glycerol [cytosol] ⇌ Glycerol [periplasm] | several | - | WP_014743132.1 (can also be spontaneous) | -
H2Otpp: H2O transport via diffusion (periplasm) | H2O [periplasm] ⇌ H2O [cytosol] | several | - | WP_014740823.1 (can also be spontaneous) | -
HEXt2rpp: Hexanoate transport via proton symport, reversible (periplasm) | H+ [periplasm] + Hexanoate (n-C6:0) [periplasm] ⇌ H+ [cytosol] + Hexanoate (n-C6:0) [cytosol] | several | - | - | -
ILEabcpp: L-isoleucine transport via ABC system (periplasm) | ATP [cytosol] + H2O [cytosol] + L-Isoleucine [periplasm] → ADP [cytosol] + H+ [cytosol] + L-Isoleucine [cytosol] + Phosphate [cytosol] | several | - | (WP_014738602.1 and WP_014740858.1 and WP_014743152.1 and WP_014743154.1 and WP_014743155.1) or (WP_014741388.1 and WP_014743153.1 and WP_014743155.1 and WP_051143904.1 and WP_051144152.1) | -
ILEt2rpp: L-isoleucine reversible transport via proton symport (periplasm) | H+ [periplasm] + L-Isoleucine [periplasm] ⇌ H+ [cytosol] + L-Isoleucine [cytosol] | several | - | - | -
INOSTt4pp: Na+/myo-inositol symporter (periplasm) | Myo-Inositol [periplasm] + Sodium [periplasm] → Myo-Inositol [cytosol] + Sodium [cytosol] | several | - | WP_014742414.1 | -
LCTSt3ipp: Lactose transport via proton aniport (periplasm) | Lactose [cytosol] + H+ [periplasm] → H+ [cytosol] + Lactose [periplasm] | several | - | WP_014739428.1 | -
LEUabcpp: L-leucine transport via ABC system (periplasm) | ATP [cytosol] + H2O [cytosol] + L-Leucine [periplasm] → ADP [cytosol] + H+ [cytosol] + L-Leucine [cytosol] + Phosphate [cytosol] | several | - | (WP_014738602.1 and WP_014740858.1 and WP_014743152.1 and WP_014743154.1 and WP_014743155.1) or (WP_014741388.1 and WP_014743153.1 and WP_014743155.1 and WP_051143904.1 and WP_051144152.1) | -
L_LACt2rpp: L-lactate reversible transport via proton symport (periplasm) | H+ [periplasm] + L-Lactate [periplasm] ⇌ H+ [cytosol] + L-Lactate [cytosol] | several | - | WP_014743107.1 | -
LYSt3pp: L-lysine transport out via proton antiport (cytoplasm to periplasm) | L-Lysine [cytosol] + H+ [periplasm] → H+ [cytosol] + L-Lysine [periplasm] | several | - | WP_014740523.1 or WP_014742601.1 | -
MNt2pp: Manganese (Mn+2) transport in via proton symport (periplasm) | H+ [periplasm] + Mn2+ [periplasm] → H+ [cytosol] + Mn2+ [cytosol] | several | - | WP_014738183.1 | -
OAAt2_2pp: Oxaloacetate transport via proton symport 2 H  periplasm | 2 H+ [periplasm] + Oxaloacetate [periplasm] → 2 H+ [cytosol] + Oxaloacetate [cytosol] | several | - | WP_014738315.1 | -
PA120abcpp: Phosphatidate transport via ABC system (n-C12:0, periplasm) | ATP [cytosol] + H2O [cytosol] + 1,2-didodecanoyl-sn-glycerol 3-phosphate [cytosol] → ADP [cytosol] + H+ [cytosol] + Phosphate [cytosol] + 1,2-didodecanoyl-sn-glycerol 3-phosphate [periplasm] | several | - | WP_014741593.1 | -
PA140abcpp: Phosphatidate transport via ABC system (n-C14:0, periplasm) | ATP [cytosol] + H2O [cytosol] + 1,2-ditetradecanoyl-sn-glycerol 3-phosphate [cytosol] → ADP [cytosol] + H+ [cytosol] + Phosphate [cytosol] + 1,2-ditetradecanoyl-sn-glycerol 3-phosphate [periplasm] | several | - | WP_014741593.1 | -
PA141abcpp: Phosphatidate transport via ABC system (n-C14:1, periplasm) | ATP [cytosol] + H2O [cytosol] + 1,2-ditetradec-7-enoyl-sn-glycerol 3-phosphate [cytosol] → ADP [cytosol] + H+ [cytosol] + Phosphate [cytosol] + 1,2-ditetradec-7-enoyl-sn-glycerol 3-phosphate [periplasm] | several | - | WP_014741593.1 | -
PA160abcpp: Phosphatidate transport via ABC system (n-C16:0, periplasm) | ATP [cytosol] + H2O [cytosol] + 1,2-dihexadecanoyl-sn-glycerol 3-phosphate [cytosol] → ADP [cytosol] + H+ [cytosol] + Phosphate [cytosol] + 1,2-dihexadecanoyl-sn-glycerol 3-phosphate [periplasm] | several | - | WP_014741593.1 | -
PA161abcpp: Phosphatidate transport via ABC system (n-C16:1, periplasm) | ATP [cytosol] + H2O [cytosol] + 1,2-dihexadec-9-enoyl-sn-glycerol 3-phosphate [cytosol] → ADP [cytosol] + H+ [cytosol] + Phosphate [cytosol] + 1,2-dihexadec-9-enoyl-sn-glycerol 3-phosphate [periplasm] | several | - | WP_014741593.1 | -
PA180abcpp: Phosphatidate transport via ABC system (n-C18:0, periplasm) | ATP [cytosol] + H2O [cytosol] + 1,2-dioctadecanoyl-sn-glycerol 3-phosphate [cytosol] → ADP [cytosol] + H+ [cytosol] + Phosphate [cytosol] + 1,2-dioctadecanoyl-sn-glycerol 3-phosphate [periplasm] | several | - | WP_014741593.1 | -
PA181abcpp: Phosphatidate transport via ABC system (n-C18:1, periplasm) | ATP [cytosol] + H2O [cytosol] + 1,2-dioctadec-11-enoyl-sn-glycerol 3-phosphate [cytosol] → ADP [cytosol] + H+ [cytosol] + Phosphate [cytosol] + 1,2-dioctadec-11-enoyl-sn-glycerol 3-phosphate [periplasm] | several | - | WP_014741593.1 | -
PACt3: Phenylacetic acid transport via sodium symport MSF | Sodium [periplasm] + Phenylacetic acid [periplasm] ⇌ Sodium [cytosol] + Phenylacetic acid [cytosol] | several | - | - | -
PE120abcpp: Phosphatidylethanolamine transport via ABC system (n-C12:0, periplasm) | ATP [cytosol] + H2O [cytosol] + Phosphatidylethanolamine (didodecanoyl, n-C12:0) [cytosol] → ADP [cytosol] + H+ [cytosol] + Phosphate [cytosol] + Phosphatidylethanolamine (didodecanoyl, n-C12:0) [periplasm] | several | - | WP_014738922.1 or WP_014741593.1 | -
PE140abcpp: Phosphatidylethanolamine transport via ABC system (n-C14:0, periplasm) | ATP [cytosol] + H2O [cytosol] + Phosphatidylethanolamine (ditetradecanoyl, n-C14:0) [cytosol] → ADP [cytosol] + H+ [cytosol] + Phosphate [cytosol] + Phosphatidylethanolamine (ditetradecanoyl, n-C14:0) [periplasm] | several | - | WP_014741593.1 | -
PE141abcpp: Phosphatidylethanolamine transport via ABC system (n-C14:1, periplasm) | ATP [cytosol] + H2O [cytosol] + Phosphatidylethanolamine (ditetradec-7-enoyl, n-C14:1) [cytosol] → ADP [cytosol] + H+ [cytosol] + Phosphate [cytosol] + Phosphatidylethanolamine (ditetradec-7-enoyl, n-C14:1) [periplasm] | several | - | WP_014741593.1 | -
PE160abcpp: Phosphatidylethanolamine transport via ABC system (n-C16:0, periplasm) | ATP [cytosol] + H2O [cytosol] + Phosphatidylethanolamine (dihexadecanoyl, n-C16:0) [cytosol] → ADP [cytosol] + H+ [cytosol] + Phosphate [cytosol] + Phosphatidylethanolamine (dihexadecanoyl, n-C16:0) [periplasm] | several | - | WP_014738922.1 or WP_014741593.1 | -
PE161abcpp: Phosphatidylethanolamine transport via ABC system (n-C16:1, periplasm) | ATP [cytosol] + H2O [cytosol] + Phosphatidylethanolamine (dihexadec-9enoyl, n-C16:1) [cytosol] → ADP [cytosol] + H+ [cytosol] + Phosphate [cytosol] + Phosphatidylethanolamine (dihexadec-9enoyl, n-C16:1) [periplasm] | several | - | WP_014738922.1 or WP_014741593.1 | -
PE180abcpp: Phosphatidylethanolamine transport via ABC system (n-C18:0, periplasm) | ATP [cytosol] + H2O [cytosol] + Phosphatidylethanolamine (dioctadecanoyl, n-C18:0) [cytosol] → ADP [cytosol] + H+ [cytosol] + Phosphate [cytosol] + Phosphatidylethanolamine (dioctadecanoyl, n-C18:0) [periplasm] | several | - | WP_014738922.1 or WP_014741593.1 | -
PE181abcpp: Phosphatidylethanolamine transport via ABC system (n-C18:1, periplasm) | ATP [cytosol] + H2O [cytosol] + Phosphatidylethanolamine (dioctadec-11-enoyl, n-C18:1) [cytosol] → ADP [cytosol] + H+ [cytosol] + Phosphate [cytosol] + Phosphatidylethanolamine (dioctadec-11-enoyl, n-C18:1) [periplasm] | several | - | WP_014738922.1 or WP_014741593.1 | -
PG120abcpp: Phosphatidylglycerol transport via ABC system (n-C12:0, periplasm) | ATP [cytosol] + H2O [cytosol] + Phosphatidylglycerol (didodecanoyl, n-C12:0) [cytosol] → ADP [cytosol] + H+ [cytosol] + Phosphate [cytosol] + Phosphatidylglycerol (didodecanoyl, n-C12:0) [periplasm] | several | - | WP_014741593.1 | -
PG140abcpp: Phosphatidylglycerol transport via ABC system (n-C14:0, periplasm) | ATP [cytosol] + H2O [cytosol] + Phosphatidylglycerol (ditetradecanoyl, n-C14:0) [cytosol] → ADP [cytosol] + H+ [cytosol] + Phosphate [cytosol] + Phosphatidylglycerol (ditetradecanoyl, n-C14:0) [periplasm] | several | - | WP_014741593.1 | -
PG141abcpp: Phosphatidylglycerol transport via ABC system (n-C14:1, periplasm) | ATP [cytosol] + H2O [cytosol] + Phosphatidylglycerol (ditetradec-7-enoyl, n-C14:1) [cytosol] → ADP [cytosol] + H+ [cytosol] + Phosphate [cytosol] + Phosphatidylglycerol (ditetradec-7-enoyl, n-C14:1) [periplasm] | several | - | WP_014741593.1 | -
PG160abcpp: Phosphatidylglycerol transport via ABC system (n-C16:0, periplasm) | ATP [cytosol] + H2O [cytosol] + Phosphatidylglycerol (dihexadecanoyl, n-C16:0) [cytosol] → ADP [cytosol] + H+ [cytosol] + Phosphate [cytosol] + Phosphatidylglycerol (dihexadecanoyl, n-C16:0) [periplasm] | several | - | WP_014741593.1 | -
PG161abcpp: Phosphatidylglycerol transport via ABC system (n-C16:1, periplasm) | ATP [cytosol] + H2O [cytosol] + Phosphatidylglycerol (dihexadec-9-enoyl, n-C16:1) [cytosol] → ADP [cytosol] + H+ [cytosol] + Phosphate [cytosol] + Phosphatidylglycerol (dihexadec-9-enoyl, n-C16:1) [periplasm] | several | - | WP_014741593.1 | -
PG180abcpp: Phosphatidylglycerol transport via ABC system (n-C18:0, periplasm) | ATP [cytosol] + H2O [cytosol] + Phosphatidylglycerol (dioctadecanoyl, n-C18:0) [cytosol] → ADP [cytosol] + H+ [cytosol] + Phosphate [cytosol] + Phosphatidylglycerol (dioctadecanoyl, n-C18:0) [periplasm] | several | - | WP_014741593.1 | -
PG181abcpp: Phosphatidylglycerol transport via ABC system (n-C18:1, periplasm) | ATP [cytosol] + H2O [cytosol] + Phosphatidylglycerol (dioctadec-11-enoyl, n-C18:1) [cytosol] → ADP [cytosol] + H+ [cytosol] + Phosphate [cytosol] + Phosphatidylglycerol (dioctadec-11-enoyl, n-C18:1) [periplasm] | several | - | WP_014741593.1 | -
PGP120abcpp: Phosphatidylglycerophosphate transport via ABC system (n-C12:0, periplasm) | ATP [cytosol] + H2O [cytosol] + Phosphatidylglycerophosphate (didodecanoyl, n-C12:0) [cytosol] → ADP [cytosol] + H+ [cytosol] + Phosphate [cytosol] + Phosphatidylglycerophosphate (didodecanoyl, n-C12:0) [periplasm] | several | - | WP_014738922.1 or WP_014741593.1 | -
PGP140abcpp: Phosphatidylglycerophosphate transport via ABC system (n-C14:0, periplasm) | ATP [cytosol] + H2O [cytosol] + Phosphatidylglycerophosphate (ditetradecanoyl, n-C14:0) [cytosol] → ADP [cytosol] + H+ [cytosol] + Phosphate [cytosol] + Phosphatidylglycerophosphate (ditetradecanoyl, n-C14:0) [periplasm] | several | - | WP_014741593.1 | -
PGP141abcpp: Phosphatidylglycerophosphate transport via ABC system (n-C14:1, periplasm) | ATP [cytosol] + H2O [cytosol] + Phosphatidylglycerophosphate (ditetradec-7-enoyl, n-C14:1) [cytosol] → ADP [cytosol] + H+ [cytosol] + Phosphate [cytosol] + Phosphatidylglycerophosphate (ditetradec-7-enoyl, n-C14:1) [periplasm] | several | - | WP_014741593.1 | -
PGP160abcpp: Phosphatidylglycerophosphate transport via ABC system (n-C16:0, periplasm) | ATP [cytosol] + H2O [cytosol] + Phosphatidylglycerophosphate (dihexadecanoyl, n-C16:0) [cytosol] → ADP [cytosol] + H+ [cytosol] + Phosphate [cytosol] + Phosphatidylglycerophosphate (dihexadecanoyl, n-C16:0) [periplasm] | several | - | WP_014738922.1 or WP_014741593.1 | -
PGP161abcpp: Phosphatidylglycerophosphate transport via ABC system (n-C16:1, periplasm) | ATP [cytosol] + H2O [cytosol] + Phosphatidylglycerophosphate (dihexadec-9-enoyl, n-C16:1) [cytosol] → ADP [cytosol] + H+ [cytosol] + Phosphate [cytosol] + Phosphatidylglycerophosphate (dihexadec-9-enoyl, n-C16:1) [periplasm] | several | - | WP_014738922.1 or WP_014741593.1 | -
PGP180abcpp: Phosphatidylglycerophosphate transport via ABC system (n-C18:0, periplasm) | ATP [cytosol] + H2O [cytosol] + Phosphatidylglycerophosphate (dioctadecanoyl, n-C18:0) [cytosol] → ADP [cytosol] + H+ [cytosol] + Phosphate [cytosol] + Phosphatidylglycerophosphate (dioctadecanoyl, n-C18:0) [periplasm] | several | - | WP_014738922.1 or WP_014741593.1 | -
PGP181abcpp: Phosphatidylglycerophosphate transport via ABC system (n-C18:1, periplasm) | ATP [cytosol] + H2O [cytosol] + Phosphatidylglycerophosphate (dioctadec-11-enoyl, n-C18:1) [cytosol] → ADP [cytosol] + H+ [cytosol] + Phosphate [cytosol] + Phosphatidylglycerophosphate (dioctadec-11-enoyl, n-C18:1) [periplasm] | several | - | WP_014738922.1 or WP_014741593.1 | -
PHEMEabcpp: Protoheme transport via ABC system (periplasm) | ATP [cytosol] + H2O [cytosol] + Protoheme [cytosol] → ADP [cytosol] + H+ [cytosol] + Phosphate [cytosol] + Protoheme [periplasm] | several | 3.6.3.41 | - | -
PPA_1pp: Inorganic diphosphatase (one proton translocation) (periplasm) | H2O [cytosol] + Diphosphate [cytosol] → 2 Phosphate [cytosol] + H+ [periplasm] | several | 3.6.1.1 | WP_014738748.1 | -
PROGLYabcpp: L-Prolinylglycine (Pro-Gly) transport via ABC system (periplasm) | ATP [cytosol] + H2O [cytosol] + L-Prolinylglycine [periplasm] → ADP [cytosol] + H+ [cytosol] + Phosphate [cytosol] + L-Prolinylglycine [cytosol] | several | - | (WP_014738630.1 and WP_014740764.1 and WP_014742003.1 and WP_014742004.1 and WP_083869871.1) or (WP_014738630.1 and WP_014742002.1 and WP_014742003.1 and WP_014742004.1 and WP_083869871.1) | -
PTRCt2pp: Putrescine transport in via proton symport | H+ [periplasm] + Putrescine [periplasm] → H+ [cytosol] + Putrescine [cytosol] | several | - | WP_083870027.1 | -
RIBabcpp: D-ribose transport via ABC system (periplasm) | ATP [cytosol] + H2O [cytosol] + D-Ribose [periplasm] → ADP [cytosol] + H+ [cytosol] + Phosphate [cytosol] + D-Ribose [cytosol] | several | 3.6.3.17 | WP_014740926.1 or (WP_014738963.1 and WP_014738964.1 and WP_014738965.1) or (WP_014738962.1 and WP_014738963.1 and WP_014738964.1 and WP_014738965.1) | -
SALCHS4abcpp: Salmochelin S4 transport via ABC system periplasm | ATP [cytosol] + H2O [cytosol] + Salmochelin-S4 [cytosol] → ADP [cytosol] + H+ [cytosol] + Phosphate [cytosol] + Salmochelin-S4 [periplasm] | several | - | WP_014739897.1 | -
SKMt2pp: Shikimate transport in via proton symport (periplasm) | H+ [periplasm] + Shikimate [periplasm] → H+ [cytosol] + Shikimate [cytosol] | several | - | WP_014740968.1 | -
THMDt2pp: Thymidine transport in via proton symport (periplasm) | H+ [periplasm] + Thymidine [periplasm] ⇌ H+ [cytosol] + Thymidine [cytosol] | several | - | - | -
URAt2pp: Uracil transport in via proton symport (periplasm) | H+ [periplasm] + Uracil [periplasm] → H+ [cytosol] + Uracil [cytosol] | several | - | WP_014741287.1 | -
UREAtpp: Urea transport via facilitate diffusion (periplasm) | Urea [periplasm] ⇌ Urea [cytosol] | several | - | WP_014743132.1 | -
VALabcpp: L-valine transport via ABC system (periplasm) | ATP [cytosol] + H2O [cytosol] + L-Valine [periplasm] → ADP [cytosol] + H+ [cytosol] + Phosphate [cytosol] + L-Valine [cytosol] | several | - | (WP_014738602.1 and WP_014740858.1 and WP_014743152.1 and WP_014743154.1 and WP_014743155.1) or (WP_014741388.1 and WP_014743153.1 and WP_014743155.1 and WP_051143904.1 and WP_051144152.1) | -
VALt2rpp: L-valine reversible transport via proton symport (periplasm) | H+ [periplasm] + L-Valine [periplasm] ⇌ H+ [cytosol] + L-Valine [cytosol] | several | - | - | -
XTSNt2rpp: Xanthosine transport via proton symport (periplasm) | H+ [periplasm] + Xanthosine [periplasm] ⇌ H+ [cytosol] + Xanthosine [cytosol] | several | - | - | -
ASO4rt2rpp: Arsenate reversible transport via symport (periplasm) | H+ [periplasm] + Arsenate [periplasm] ⇌ Arsenate [cytosol] + H+ [cytosol] | several | - | WP_014739335.1 | -
ASO4t4pp: Arsenate transporter via sodium antiport (periplasm) | Arsenate [cytosol] + Sodium [periplasm] → Sodium [cytosol] + Arsenate [periplasm] | several | - | WP_014739957.1 | -
CYSabcpp: L-cysteine uptake via ABC system (periplasm) | ATP [cytosol] + H2O [cytosol] + L-Cysteine [periplasm] → ADP [cytosol] + L-Cysteine [cytosol] + H+ [cytosol] + Phosphate [cytosol] | several | 3.6.3.21 | WP_014740014.1 and WP_014740185.1 and WP_014742262.1 | -
CYStpp: L-cysteine export via facilitated transport | L-Cysteine [cytosol] → L-Cysteine [periplasm] | several | - | WP_014743303.1 | -
GTHRDabc2pp: Glutathione export via ABC system (cytoplasm to periplasm) | ATP [cytosol] + Reduced glutathione [cytosol] + H2O [cytosol] → ADP [cytosol] + H+ [cytosol] + Phosphate [cytosol] + Reduced glutathione [periplasm] | several | - | WP_014738921.1 | -
GTHRDabcpp: Reduced glutathione via ABC system (periplasm) | ATP [cytosol] + H2O [cytosol] + Reduced glutathione [periplasm] → ADP [cytosol] + Reduced glutathione [cytosol] + H+ [cytosol] + Phosphate [cytosol] | several | - | (WP_014738632.1 and WP_014740766.1 and WP_014742004.1 and WP_051144184.1) or (WP_014738632.1 and WP_014740937.1 and WP_014742004.1 and WP_051144184.1) | -
MELIBt2pp: Melibiose transport in via symport (periplasm) | H+ [periplasm] + Melibiose [periplasm] → H+ [cytosol] + Melibiose [cytosol] | several | - | - | -
MELIBt3ipp: Melibiose transport in via antiport (periplasm) | Melibiose [cytosol] + H+ [periplasm] → H+ [cytosol] + Melibiose [periplasm] | several | - | WP_014739428.1 | -
THRabcpp: L-threonine transport via ABC system (periplasm) | ATP [cytosol] + H2O [cytosol] + L-Threonine [periplasm] → ADP [cytosol] + H+ [cytosol] + Phosphate [cytosol] + L-Threonine [cytosol] | several | - | WP_014741388.1 and WP_014743153.1 and WP_014743155.1 and WP_051143904.1 and WP_051144152.1 | -
THRt2pp: L-threonine efflux transport via proton antiport (periplasm) | L-Threonine [cytosol] + H+ [periplasm] → H+ [cytosol] + L-Threonine [periplasm] | several | - | WP_014738315.1 | -

Genes: WP_014738882.1, WP_014738127.1, WP_014738630.1, WP_014740764.1, WP_014742003.1, WP_014742004.1, WP_083869871.1, WP_014742002.1, WP_014739428.1, WP_014742601.1, WP_014739957.1, WP_014739907.1, WP_014739335.1, WP_014739302.1, WP_014740014.1, WP_014740185.1, WP_014742262.1, WP_014743303.1, WP_083869868.1, WP_014743107.1, WP_014739897.1, WP_014738939.1, WP_014740493.1, WP_014738962.1, WP_014738963.1, WP_014738964.1, WP_014738965.1, WP_014740124.1, WP_014742199.1, WP_014738728.1, WP_014743132.1, WP_014738921.1, WP_014738632.1, WP_014740766.1, WP_051144184.1, WP_014740937.1, WP_014740823.1, WP_014738602.1, WP_014740858.1, WP_014743152.1, WP_014743154.1, WP_014743155.1, WP_014741388.1, WP_014743153.1, WP_051143904.1, WP_051144152.1, WP_014742414.1, WP_014740523.1, WP_014738183.1, WP_014738315.1, WP_014741593.1, WP_014738922.1, WP_014738748.1, WP_083870027.1, WP_014740926.1, WP_014740968.1, WP_014741287.1